Zpz_sc03663.1.g00040.1.am.mk targets (part 1 of 4)
Zoysia pacifica, PlantRegMap

Method: promoter motif matches that lie in conserved elements or pass the FunTFBS conservation filter

Targets with a functional binding site (FunTFBS) (537):
Zpz_sc00892.1.g00040.1.am.mk Zpz_sc04821.1.g00020.1.am.mk Zpz_sc04644.1.g00030.1.sm.mk Zpz_sc01257.1.g00200.1.sm.mkhc Zpz_sc01930.1.g00050.1.sm.mk Zpz_sc00003.1.g01730.1.am.mk Zpz_sc03064.1.g00060.1.am.mk Zpz_sc01602.1.g00200.1.am.mk Zpz_sc00294.1.g00320.1.sm.mk Zpz_sc00114.1.g00170.1.sm.mkhc Zpz_sc00013.1.g01050.1.sm.mkhc Zpz_sc01902.1.g00020.1.sm.mkhc Zpz_sc03653.1.g00020.1.am.mk Zpz_sc00841.1.g00230.1.am.mkhc Zpz_sc00768.1.g00090.1.sm.mkhc Zpz_sc04239.1.g00020.1.am.mk Zpz_sc01559.1.g00140.1.am.mk Zpz_sc00074.1.g00010.1.sm.mkhc Zpz_sc00679.1.g00130.1.am.mkhc Zpz_sc02239.1.g00040.1.am.mk Zpz_sc00415.1.g00010.1.am.mk Zpz_sc00746.1.g00070.1.sm.mkhc Zpz_sc00026.1.g01100.1.sm.mk Zpz_sc00046.1.g00310.1.am.mk Zpz_sc05157.1.g00020.1.sm.mkhc
Zpz_sc00775.1.g00190.1.sm.mkhc Zpz_sc00031.1.g01190.1.sm.mk Zpz_sc00584.1.g00110.1.sm.mkhc Zpz_sc01549.1.g00060.1.am.mk Zpz_sc03704.1.g00020.1.am.mk Zpz_sc00868.1.g00250.1.sm.mkhc Zpz_sc00115.1.g00250.1.sm.mkhc Zpz_sc01659.1.g00080.1.sm.mkhc Zpz_sc00015.1.g00590.1.sm.mkhc Zpz_sc00111.1.g00690.1.es.mkhc Zpz_sc00466.1.g00290.1.sm.mk Zpz_sc01304.1.g00020.1.am.mk Zpz_sc02634.1.g00010.1.sm.mk Zpz_sc00846.1.g00080.1.am.mk Zpz_sc00047.1.g00210.1.am.mk Zpz_sc00196.1.g00020.1.sm.mk Zpz_sc02979.1.g00040.1.am.mk Zpz_sc01625.1.g00040.1.am.mk Zpz_sc00954.1.g00260.1.am.mk Zpz_sc02298.1.g00070.1.sm.mkhc Zpz_sc00048.1.g00390.1.am.mk Zpz_sc00111.1.g00390.1.sm.mkhc Zpz_sc00912.1.g00070.1.sm.mkhc Zpz_sc02442.1.g00090.1.sm.mkhc Zpz_sc01055.1.g00110.1.am.mk
Zpz_sc00518.1.g00320.1.sm.mkhc Zpz_sc02021.1.g00110.1.am.mk Zpz_sc01161.1.g00150.1.am.mk Zpz_sc01810.1.g00050.1.am.mkhc Zpz_sc00079.1.g00330.1.sm.mkhc Zpz_sc03273.1.g00030.1.sm.mkhc Zpz_sc04824.1.g00050.1.am.mk Zpz_sc00876.1.g00110.1.am.mk Zpz_sc00077.1.g00650.1.sm.mkhc Zpz_sc00700.1.g00140.1.am.mkhc Zpz_sc00507.1.g00060.1.am.mk Zpz_sc00349.1.g00040.1.am.mk Zpz_sc00243.1.g00110.1.am.mk Zpz_sc00941.1.g00090.1.am.mkhc Zpz_sc00877.1.g00060.1.sm.mkhc Zpz_sc00425.1.g00100.1.am.mk Zpz_sc00234.1.g00610.1.am.mk Zpz_sc01015.1.g00020.1.sm.mk Zpz_sc00349.1.g00280.1.sm.mkhc Zpz_sc01405.1.g00110.1.am.mk Zpz_sc00177.1.g00190.1.am.mk Zpz_sc03461.1.g00040.1.am.mk Zpz_sc00866.1.g00180.1.sm.mk Zpz_sc00077.1.g00380.1.sm.mkhc Zpz_sc00418.1.g00390.1.sm.mkhc
Zpz_sc00385.1.g00330.1.am.mk Zpz_sc00382.1.g00400.1.sm.mkhc Zpz_sc01388.1.g00080.1.sm.mkhc Zpz_sc00954.1.g00210.1.sm.mk Zpz_sc00313.1.g00360.1.am.mk Zpz_sc01590.1.g00050.1.am.mk Zpz_sc00483.1.g00280.1.am.mk Zpz_sc00930.1.g00050.1.sm.mkhc Zpz_sc01318.1.g00090.1.sm.mk Zpz_sc01287.1.g00160.1.am.mk Zpz_sc00208.1.g00250.1.sm.mkhc Zpz_sc01420.1.g00050.1.am.mkhc Zpz_sc00813.1.g00070.1.am.mk Zpz_sc04628.1.g00010.1.am.mk Zpz_sc00103.1.g00620.1.sm.mkhc Zpz_sc00224.1.g00090.1.am.mk Zpz_sc01441.1.g00120.1.sm.mkhc Zpz_sc01008.1.g00260.1.am.mk Zpz_sc00763.1.g00210.1.am.mk Zpz_sc02093.1.g00070.1.sm.mkhc Zpz_sc01652.1.g00100.1.sm.mk Zpz_sc00703.1.g00180.1.sm.mkhc Zpz_sc04358.1.g00030.1.am.mk Zpz_sc00292.1.g00140.1.am.mk Zpz_sc00069.1.g00090.1.am.mk
Zpz_sc00286.1.g00160.1.am.mk Zpz_sc02037.1.g00010.1.sm.mk Zpz_sc03391.1.g00020.1.sm.mk Zpz_sc00488.1.g00030.1.sm.mkhc Zpz_sc00468.1.g00110.1.sm.mkhc Zpz_sc00139.1.g00130.1.sm.mk Zpz_sc02331.1.g00030.1.am.mk Zpz_sc00120.1.g00360.1.sm.mk Zpz_sc02242.1.g00020.1.sm.mkhc Zpz_sc02607.1.g00050.1.sm.mkhc Zpz_sc01638.1.g00070.1.sm.mkhc Zpz_sc05131.1.g00010.1.sm.mk Zpz_sc00235.1.g00130.1.am.mk Zpz_sc03929.1.g00020.1.sm.mkhc Zpz_sc04358.1.g00040.1.am.mk Zpz_sc04854.1.g00020.1.sm.mkhc Zpz_sc02222.1.g00090.1.sm.mkhc Zpz_sc00527.1.g00210.1.am.mk Zpz_sc01681.1.g00160.1.am.mkhc Zpz_sc04660.1.g00010.1.am.mk Zpz_sc01292.1.g00020.1.sm.mkhc Zpz_sc00017.1.g01250.1.sm.mkhc Zpz_sc02099.1.g00080.1.am.mkhc Zpz_sc03597.1.g00090.1.am.mk Zpz_sc01789.1.g00070.1.sm.mkhc
Zpz_sc04084.1.g00030.1.am.mk Zpz_sc00026.1.g00550.1.sm.mk Zpz_sc00106.1.g00100.1.am.mk Zpz_sc00041.1.g00060.1.sm.mkhc Zpz_sc00660.1.g00080.1.am.mk Zpz_sc02084.1.g00040.1.sm.mkhc Zpz_sc03480.1.g00060.1.sm.mkhc Zpz_sc00908.1.g00170.1.sm.mk Zpz_sc01055.1.g00090.1.sm.mkhc Zpz_sc00892.1.g00030.1.am.mk Zpz_sc01852.1.g00070.1.am.mk Zpz_sc00466.1.g00040.1.es.mkhc Zpz_sc00460.1.g00090.1.am.mk Zpz_sc00415.1.g00020.1.am.mk Zpz_sc00174.1.g00080.1.sm.mk Zpz_sc00441.1.g00080.1.es.mkhc Zpz_sc02414.1.g00070.1.am.mkhc Zpz_sc04824.1.g00030.1.am.mk Zpz_sc00177.1.g00120.1.sm.mkhc Zpz_sc00861.1.g00170.1.am.mk Zpz_sc04384.1.g00020.1.am.mk Zpz_sc00906.1.g00160.1.am.mk Zpz_sc00234.1.g00570.1.sm.mkhc Zpz_sc00658.1.g00190.1.am.mk Zpz_sc00028.1.g00100.1.am.mk
Zpz_sc00237.1.g00630.1.sm.mkhc Zpz_sc00861.1.g00200.1.am.mk Zpz_sc00765.1.g00030.1.sm.mkhc Zpz_sc01019.1.g00130.1.sm.mkhc Zpz_sc00259.1.g00160.1.am.mkhc Zpz_sc03277.1.g00040.1.sm.mk Zpz_sc00523.1.g00150.1.sm.mk Zpz_sc05115.1.g00010.1.sm.mk Zpz_sc01017.1.g00150.1.sm.mkhc Zpz_sc01182.1.g00050.1.sm.mk Zpz_sc01753.1.g00040.1.sm.mk Zpz_sc00668.1.g00100.1.sm.mkhc Zpz_sc00496.1.g00070.1.sm.mkhc Zpz_sc00124.1.g00110.1.am.mk Zpz_sc01828.1.g00100.1.sm.mk Zpz_sc02386.1.g00020.1.sm.mkhc Zpz_sc00088.1.g00470.1.sm.mk Zpz_sc00069.1.g00100.1.sm.mkhc Zpz_sc00485.1.g00070.1.am.mk Zpz_sc00029.1.g01090.1.sm.mk Zpz_sc05322.1.g00010.1.am.mk Zpz_sc01522.1.g00140.1.am.mk Zpz_sc00145.1.g00110.1.am.mk Zpz_sc02222.1.g00100.1.am.mkhc Zpz_sc00384.1.g00030.1.am.mk
Zpz_sc00686.1.g00230.1.sm.mk Zpz_sc01793.1.g00090.1.sm.mkhc Zpz_sc00515.1.g00130.1.am.mk Zpz_sc03152.1.g00050.1.sm.mk Zpz_sc00021.1.g00520.1.sm.mk Zpz_sc00109.1.g00440.1.sm.mk Zpz_sc00029.1.g00540.1.am.mk Zpz_sc01292.1.g00010.1.am.mk Zpz_sc01803.1.g00060.1.sm.mkhc Zpz_sc00444.1.g00230.1.sm.mkhc Zpz_sc02547.1.g00020.1.sm.mkhc Zpz_sc00052.1.g00190.1.sm.mkhc Zpz_sc00487.1.g00050.1.am.mk Zpz_sc00945.1.g00160.1.sm.mkhc Zpz_sc02084.1.g00050.1.am.mk Zpz_sc01857.1.g00100.1.sm.mkhc Zpz_sc03074.1.g00060.1.sm.mk Zpz_sc00868.1.g00210.1.sm.mkhc Zpz_sc00686.1.g00220.1.sm.mkhc Zpz_sc01318.1.g00100.1.sm.mkhc Zpz_sc00103.1.g00610.1.sm.mk Zpz_sc00524.1.g00210.1.am.mk Zpz_sc00364.1.g00150.1.sm.mk Zpz_sc01130.1.g00050.1.am.mk Zpz_sc01309.1.g00090.1.sm.mkhc
Zpz_sc01283.1.g00070.1.sm.mkhc Zpz_sc00695.1.g00220.1.sm.mkhc Zpz_sc01437.1.g00140.1.sm.mkhc Zpz_sc02911.1.g00070.1.am.mkhc Zpz_sc00192.1.g00010.1.am.mk Zpz_sc00448.1.g00050.1.sm.mkhc Zpz_sc01020.1.g00170.1.am.mkhc Zpz_sc04941.1.g00010.1.sm.mk Zpz_sc00653.1.g00050.1.sm.mkhc Zpz_sc01713.1.g00110.1.am.mk Zpz_sc00405.1.g00190.1.sm.mk Zpz_sc01048.1.g00110.1.am.mk Zpz_sc01881.1.g00020.1.am.mkhc Zpz_sc01095.1.g00150.1.sm.mkhc Zpz_sc01770.1.g00040.1.sm.mk Zpz_sc02239.1.g00050.1.am.mk Zpz_sc00702.1.g00010.1.am.mk Zpz_sc00385.1.g00340.1.sm.mkhc Zpz_sc00120.1.g00350.1.sm.mk Zpz_sc00294.1.g00310.1.am.mkhc Zpz_sc01126.1.g00300.1.am.mk Zpz_sc00466.1.g00030.1.am.mk Zpz_sc01182.1.g00130.1.am.mkhc Zpz_sc05163.1.g00010.1.sm.mkhc Zpz_sc00846.1.g00090.1.sm.mk
Zpz_sc00286.1.g00020.1.am.mkhc Zpz_sc02636.1.g00110.1.am.mk Zpz_sc02389.1.g00040.1.am.mkhc Zpz_sc01998.1.g00020.1.am.mk Zpz_sc00020.1.g01020.1.sm.mkhc Zpz_sc01711.1.g00090.1.am.mk Zpz_sc00141.1.g00440.1.am.mk Zpz_sc01845.1.g00030.1.am.mk Zpz_sc01189.1.g00090.1.am.mkhc Zpz_sc00014.1.g00410.1.am.mk Zpz_sc00854.1.g00200.1.sm.mk Zpz_sc00657.1.g00350.1.sm.mkhc Zpz_sc00929.1.g00080.1.sm.mkhc Zpz_sc00763.1.g00200.1.sm.mk Zpz_sc00097.1.g00020.1.am.mk Zpz_sc02100.1.g00030.1.sm.mk Zpz_sc00924.1.g00130.1.am.mk Zpz_sc02183.1.g00050.1.sm.mk Zpz_sc00547.1.g00210.1.am.mk Zpz_sc00436.1.g00060.1.am.mk Zpz_sc02614.1.g00050.1.sm.mkhc Zpz_sc00178.1.g00010.1.am.mk Zpz_sc00039.1.g00090.1.sm.mk Zpz_sc01713.1.g00120.1.sm.mkhc Zpz_sc00926.1.g00090.1.am.mk
Zpz_sc01150.1.g00090.1.sm.mk Zpz_sc00341.1.g00070.1.sm.mkhc Zpz_sc03394.1.g00010.1.am.mk Zpz_sc00962.1.g00180.1.sm.mkhc Zpz_sc00058.1.g00310.1.am.mk Zpz_sc00083.1.g00320.1.am.mk Zpz_sc03874.1.g00060.1.am.mk Zpz_sc01677.1.g00060.1.am.mkhc Zpz_sc00774.1.g00050.1.am.mkhc Zpz_sc00273.1.g00160.1.es.mkhc Zpz_sc02241.1.g00070.1.sm.mk Zpz_sc00721.1.g00280.1.sm.mkhc Zpz_sc00596.1.g00020.1.am.mk Zpz_sc00063.1.g00320.1.sm.mkhc Zpz_sc00785.1.g00180.1.am.mk Zpz_sc00821.1.g00130.1.am.mk Zpz_sc00281.1.g00130.1.am.mk Zpz_sc00377.1.g00130.1.am.mk Zpz_sc00911.1.g00260.1.sm.mk Zpz_sc00887.1.g00200.1.sm.mkhc Zpz_sc00580.1.g00090.1.es.mkhc Zpz_sc01442.1.g00010.1.sm.mkhc Zpz_sc00377.1.g00120.1.sm.mkhc Zpz_sc00485.1.g00060.1.am.mk Zpz_sc01083.1.g00060.1.sm.mkhc
Zpz_sc02067.1.g00110.1.sm.mkhc Zpz_sc00700.1.g00280.1.am.mk Zpz_sc00820.1.g00100.1.sm.mkhc Zpz_sc00524.1.g00040.1.sm.mkhc Zpz_sc00518.1.g00030.1.am.mk Zpz_sc00168.1.g00620.1.sm.mkhc Zpz_sc00110.1.g00660.1.sm.mk Zpz_sc01282.1.g00020.1.am.mk Zpz_sc00224.1.g00020.1.am.mk Zpz_sc00889.1.g00210.1.am.mkhc Zpz_sc01731.1.g00020.1.am.mk Zpz_sc00286.1.g00030.1.am.mk Zpz_sc02137.1.g00040.1.sm.mkhc Zpz_sc00645.1.g00160.1.am.mk Zpz_sc00010.1.g00050.1.am.mk Zpz_sc01296.1.g00140.1.sm.mkhc Zpz_sc00287.1.g00040.1.am.mk Zpz_sc00037.1.g00220.1.am.mk Zpz_sc01584.1.g00090.1.sm.mk Zpz_sc00688.1.g00010.1.sm.mkhc Zpz_sc04016.1.g00050.1.sm.mkhc Zpz_sc02321.1.g00040.1.am.mk Zpz_sc00083.1.g00200.1.sm.mkhc Zpz_sc02364.1.g00040.1.sm.mk Zpz_sc04275.1.g00010.1.sm.mkhc
Zpz_sc03521.1.g00030.1.sm.mk Zpz_sc00234.1.g00140.1.sm.mkhc Zpz_sc00015.1.g00550.1.am.mk Zpz_sc01179.1.g00260.1.sm.mkhc Zpz_sc00168.1.g00630.1.am.mk Zpz_sc00231.1.g00020.1.am.mk Zpz_sc01927.1.g00110.1.am.mk Zpz_sc00232.1.g00140.1.sm.mk Zpz_sc03188.1.g00010.1.am.mk Zpz_sc01425.1.g00200.1.am.mk Zpz_sc00841.1.g00220.1.sm.mk Zpz_sc00841.1.g00100.1.sm.mkhc Zpz_sc01331.1.g00200.1.sm.mkhc Zpz_sc02867.1.g00050.1.sm.mk Zpz_sc02060.1.g00070.1.am.mk Zpz_sc00337.1.g00230.1.am.mk Zpz_sc00238.1.g00510.1.am.mkhc Zpz_sc00366.1.g00020.1.sm.mkhc Zpz_sc00311.1.g00060.1.am.mk Zpz_sc03194.1.g00020.1.am.mk Zpz_sc00585.1.g00350.1.sm.mkhc Zpz_sc00002.1.g00930.1.sm.mkhc Zpz_sc00360.1.g00090.1.am.mkhc Zpz_sc00396.1.g00100.1.am.mk Zpz_sc05077.1.g00030.1.sm.mk
Zpz_sc04211.1.g00010.1.am.mk Zpz_sc03303.1.g00010.1.sm.mk Zpz_sc01618.1.g00050.1.sm.mkhc Zpz_sc02162.1.g00060.1.sm.mk Zpz_sc02020.1.g00010.1.sm.mkhc Zpz_sc02093.1.g00080.1.sm.mkhc Zpz_sc00368.1.g00140.1.sm.mk Zpz_sc03202.1.g00060.1.sm.mkhc Zpz_sc00413.1.g00080.1.am.mk Zpz_sc00130.1.g00200.1.sm.mk Zpz_sc02784.1.g00030.1.sm.mkhc Zpz_sc00418.1.g00380.1.sm.mk Zpz_sc00124.1.g00720.1.sm.mkhc Zpz_sc00485.1.g00250.1.am.mk Zpz_sc01161.1.g00160.1.sm.mkhc Zpz_sc00874.1.g00090.1.am.mkhc Zpz_sc00481.1.g00230.1.am.mkhc Zpz_sc01126.1.g00180.1.sm.mk Zpz_sc01638.1.g00090.1.am.mk Zpz_sc02268.1.g00080.1.sm.mkhc Zpz_sc01733.1.g00120.1.sm.mkhc Zpz_sc00854.1.g00190.1.sm.mk Zpz_sc00381.1.g00040.1.sm.mkhc Zpz_sc00902.1.g00110.1.am.mkhc Zpz_sc00737.1.g00010.1.sm.mkhc
Zpz_sc02911.1.g00060.1.sm.mk Zpz_sc04278.1.g00030.1.am.mk Zpz_sc00311.1.g00150.1.am.mkhc Zpz_sc02463.1.g00110.1.sm.mkhc Zpz_sc00527.1.g00200.1.sm.mkhc Zpz_sc00515.1.g00120.1.sm.mkhc Zpz_sc03232.1.g00050.1.sm.mkhc Zpz_sc00309.1.g00430.1.am.mk Zpz_sc00017.1.g00910.1.am.mk Zpz_sc00448.1.g00090.1.sm.mkhc Zpz_sc00990.1.g00150.1.sm.mk Zpz_sc03142.1.g00030.1.am.mk Zpz_sc00321.1.g00140.1.sm.mk Zpz_sc02016.1.g00200.1.sm.mkhc Zpz_sc01826.1.g00050.1.sm.mkhc Zpz_sc01973.1.g00010.1.am.mk Zpz_sc00020.1.g01030.1.am.mk Zpz_sc00644.1.g00010.1.am.mk Zpz_sc02245.1.g00020.1.sm.mk Zpz_sc00592.1.g00200.1.sm.mkhc Zpz_sc00719.1.g00060.1.sm.mkhc Zpz_sc00894.1.g00180.1.sm.mk Zpz_sc00443.1.g00050.1.sm.mkhc Zpz_sc00003.1.g00060.1.am.mk Zpz_sc00039.1.g00130.1.am.mk
Zpz_sc00372.1.g00260.1.sm.mkhc Zpz_sc03319.1.g00050.1.sm.mk Zpz_sc00077.1.g00670.1.sm.mkhc Zpz_sc01930.1.g00040.1.sm.mk Zpz_sc02183.1.g00040.1.am.mk Zpz_sc05131.1.g00030.1.am.mk Zpz_sc00181.1.g00620.1.am.mk Zpz_sc00087.1.g00120.1.am.mk Zpz_sc01264.1.g00230.1.sm.mkhc Zpz_sc03655.1.g00010.1.sm.mkhc Zpz_sc00761.1.g00240.1.sm.mk Zpz_sc01410.1.g00120.1.am.mk Zpz_sc00040.1.g00220.1.sm.mkhc Zpz_sc03085.1.g00100.1.am.mk Zpz_sc00243.1.g00100.1.am.mk Zpz_sc00443.1.g00380.1.sm.mk Zpz_sc00670.1.g00180.1.sm.mkhc Zpz_sc03376.1.g00070.1.am.mk Zpz_sc01731.1.g00010.1.am.mk Zpz_sc00317.1.g00010.1.sm.mkhc Zpz_sc00236.1.g00200.1.sm.mkhc Zpz_sc00274.1.g00110.1.am.mkhc Zpz_sc01253.1.g00220.1.sm.mk Zpz_sc00268.1.g00110.1.am.mk Zpz_sc01126.1.g00290.1.am.mk
Zpz_sc02957.1.g00060.1.am.mk Zpz_sc00283.1.g00070.1.sm.mk Zpz_sc00158.1.g00440.1.am.mkhc Zpz_sc00941.1.g00080.1.am.mk Zpz_sc00314.1.g00490.1.sm.mk Zpz_sc01914.1.g00130.1.sm.mkhc Zpz_sc00444.1.g00180.1.am.mk Zpz_sc04707.1.g00050.1.am.mk Zpz_sc01060.1.g00030.1.sm.mkhc Zpz_sc01373.1.g00090.1.sm.mkhc Zpz_sc04408.1.g00030.1.sm.mkhc Zpz_sc00729.1.g00040.1.am.mk Zpz_sc05032.1.g00010.1.am.mk Zpz_sc00268.1.g00100.1.am.mk Zpz_sc04089.1.g00010.1.am.mk Zpz_sc01784.1.g00100.1.sm.mkhc Zpz_sc03235.1.g00030.1.sm.mkhc Zpz_sc02647.1.g00020.1.am.mk Zpz_sc00522.1.g00190.1.sm.mk Zpz_sc01895.1.g00050.1.sm.mkhc Zpz_sc02275.1.g00110.1.am.mk Zpz_sc00137.1.g00050.1.sm.mk Zpz_sc01852.1.g00060.1.sm.mk Zpz_sc00188.1.g00210.1.am.mk Zpz_sc00990.1.g00160.1.sm.mk
Zpz_sc00039.1.g00270.1.am.mk Zpz_sc00358.1.g00360.1.am.mk Zpz_sc03067.1.g00100.1.sm.mk Zpz_sc00861.1.g00180.1.am.mk Zpz_sc00314.1.g00480.1.am.mk Zpz_sc04037.1.g00020.1.sm.mkhc Zpz_sc01770.1.g00140.1.sm.mk Zpz_sc00466.1.g00180.1.sm.mkhc Zpz_sc02116.1.g00100.1.am.mkhc Zpz_sc00944.1.g00140.1.am.mkhc Zpz_sc00020.1.g00770.1.sm.mkhc Zpz_sc00372.1.g00250.1.es.mkhc Zpz_sc02089.1.g00050.1.sm.mk Zpz_sc01411.1.g00190.1.am.mkhc Zpz_sc03460.1.g00030.1.sm.mkhc Zpz_sc00181.1.g00290.1.am.mk Zpz_sc00013.1.g00980.1.am.mk Zpz_sc00304.1.g00240.1.sm.mk Zpz_sc00645.1.g00150.1.am.mk Zpz_sc04370.1.g00030.1.sm.mkhc Zpz_sc01479.1.g00060.1.sm.mkhc Zpz_sc01659.1.g00070.1.am.mk Zpz_sc03468.1.g00020.1.am.mk Zpz_sc01306.1.g00080.1.sm.mkhc Zpz_sc00064.1.g00470.1.sm.mkhc
Zpz_sc04240.1.g00020.1.sm.mk Zpz_sc00933.1.g00070.1.sm.mkhc Zpz_sc04824.1.g00060.1.am.mk Zpz_sc00729.1.g00030.1.am.mk Zpz_sc02443.1.g00020.1.am.mk Zpz_sc00705.1.g00070.1.am.mk Zpz_sc00638.1.g00210.1.am.mkhc Zpz_sc00396.1.g00090.1.am.mk Zpz_sc00313.1.g00370.1.sm.mk Zpz_sc02060.1.g00080.1.sm.mk Zpz_sc00841.1.g00110.1.am.mk Zpz_sc00239.1.g00120.1.sm.mk Zpz_sc00060.1.g00370.1.sm.mkhc Zpz_sc00007.1.g00920.1.am.mkhc Zpz_sc00003.1.g00900.1.sm.mkhc Zpz_sc01112.1.g00210.1.sm.mkhc Zpz_sc02299.1.g00060.1.am.mk Zpz_sc00816.1.g00200.1.am.mk Zpz_sc01696.1.g00130.1.sm.mk Zpz_sc00057.1.g00200.1.am.mk Zpz_sc04892.1.g00010.1.am.mk Zpz_sc00257.1.g00150.1.sm.mkhc Zpz_sc00237.1.g00360.1.am.mk Zpz_sc03668.1.g00010.1.am.mk Zpz_sc05322.1.g00020.1.sm.mkhc
Zpz_sc01420.1.g00060.1.am.mk Zpz_sc00104.1.g00030.1.sm.mkhc Zpz_sc00158.1.g00240.1.sm.mkhc Zpz_sc00058.1.g00640.1.am.mk Zpz_sc00124.1.g00120.1.am.mk Zpz_sc02238.1.g00020.1.am.mkhc Zpz_sc00161.1.g00470.1.sm.mkhc Zpz_sc01696.1.g00140.1.am.mk Zpz_sc02742.1.g00040.1.am.mk Zpz_sc00062.1.g00520.1.sm.mkhc Zpz_sc00284.1.g00270.1.sm.mkhc Zpz_sc00955.1.g00150.1.am.mk Zpz_sc00254.1.g00070.1.am.mk Zpz_sc00344.1.g00220.1.sm.mkhc Zpz_sc00158.1.g00450.1.am.mk Zpz_sc00002.1.g01420.1.am.mk Zpz_sc00260.1.g00200.1.sm.mkhc Zpz_sc00234.1.g00150.1.sm.mkhc Zpz_sc00049.1.g00050.1.am.mk Zpz_sc03810.1.g00010.1.sm.mk Zpz_sc00080.1.g00210.1.sm.mkhc Zpz_sc00181.1.g00560.1.am.mkhc Zpz_sc03959.1.g00020.1.am.mk Zpz_sc00312.1.g00380.1.am.mk Zpz_sc01712.1.g00030.1.sm.mk
Zpz_sc00046.1.g00650.1.sm.mkhc Zpz_sc02124.1.g00020.1.sm.mkhc Zpz_sc01311.1.g00040.1.am.mk Zpz_sc03668.1.g00020.1.am.mk Zpz_sc00418.1.g00260.1.sm.mkhc Zpz_sc00235.1.g00140.1.am.mk Zpz_sc04739.1.g00030.1.sm.mkhc Zpz_sc00036.1.g01070.1.sm.mk Zpz_sc03837.1.g00050.1.am.mk Zpz_sc00309.1.g00440.1.sm.mk Zpz_sc00127.1.g00380.1.sm.mkhc Zpz_sc00232.1.g00150.1.am.mkhc Zpz_sc00191.1.g00100.1.am.mk Zpz_sc00658.1.g00180.1.sm.mk Zpz_sc00171.1.g00680.1.sm.mkhc Zpz_sc01266.1.g00030.1.am.mk Zpz_sc04454.1.g00030.1.sm.mk Zpz_sc00013.1.g00970.1.am.mk Zpz_sc00470.1.g00280.1.sm.mk Zpz_sc01482.1.g00200.1.sm.mkhc Zpz_sc02615.1.g00050.1.am.mk Zpz_sc00916.1.g00110.1.am.mkhc Zpz_sc00013.1.g01070.1.sm.mkhc Zpz_sc00193.1.g00060.1.am.mk Zpz_sc00956.1.g00070.1.sm.mk
Zpz_sc01011.1.g00070.1.sm.mkhc Zpz_sc03727.1.g00060.1.sm.mk Zpz_sc00119.1.g00310.1.sm.mkhc Zpz_sc00297.1.g00170.1.sm.mkhc Zpz_sc00224.1.g00030.1.sm.mkhc Zpz_sc00661.1.g00030.1.sm.mkhc Zpz_sc00271.1.g00190.1.am.mk Zpz_sc00155.1.g00340.1.am.mk Zpz_sc01761.1.g00150.1.sm.mkhc Zpz_sc01216.1.g00040.1.sm.mkhc Zpz_sc01236.1.g00140.1.sm.mkhc Zpz_sc00591.1.g00210.1.sm.mkhc

Targets with a motif in a conserved element (3403):
Zpz_sc00001.1.g00070.1.sm.mk, Zpz_sc00001.1.g00080.1.am.mk, Zpz_sc00001.1.g00240.1.am.mkhc, Zpz_sc00001.1.g00410.1.am.mkhc, Zpz_sc00001.1.g00440.1.am.mk, Zpz_sc00001.1.g00550.1.sm.mk, Zpz_sc00001.1.g00670.1.sm.mkhc, Zpz_sc00001.1.g00760.1.sm.mkhc, Zpz_sc00001.1.g00770.1.sm.mk, Zpz_sc00001.1.g00780.1.sm.mk, Zpz_sc00001.1.g00870.1.sm.mkhc, Zpz_sc00001.1.g00880.1.sm.mk, Zpz_sc00001.1.g01250.1.am.mk, Zpz_sc00001.1.g01290.1.am.mk, Zpz_sc00001.1.g01370.1.sm.mkhc, Zpz_sc00001.1.g01490.1.sm.mkhc, Zpz_sc00001.1.g01510.1.sm.mkhc, Zpz_sc00001.1.g01650.1.am.mk, Zpz_sc00001.1.g01830.1.sm.mkhc, Zpz_sc00001.1.g01950.1.am.mk, Zpz_sc00001.1.g02070.1.sm.mkhc, Zpz_sc00001.1.g02220.1.sm.mkhc, Zpz_sc00001.1.g02260.1.sm.mkhc, Zpz_sc00001.1.g02400.1.sm.mk, Zpz_sc00001.1.g02450.1.am.mk,
Zpz_sc00001.1.g02490.1.sm.mk, Zpz_sc00001.1.g03080.1.sm.mk, Zpz_sc00001.1.g03220.1.am.mk, Zpz_sc00001.1.g03270.1.sm.mkhc, Zpz_sc00002.1.g00310.1.sm.mk, Zpz_sc00002.1.g00730.1.am.mk, Zpz_sc00002.1.g00740.1.am.mk, Zpz_sc00002.1.g00780.1.sm.mkhc, Zpz_sc00002.1.g01080.1.sm.mkhc, Zpz_sc00002.1.g01120.1.sm.mkhc, Zpz_sc00002.1.g01240.1.es.mkhc, Zpz_sc00002.1.g01260.1.sm.mkhc, Zpz_sc00002.1.g01710.1.am.mk, Zpz_sc00002.1.g01790.1.am.mk, Zpz_sc00002.1.g01820.1.sm.mk, Zpz_sc00003.1.g00100.1.sm.mkhc, Zpz_sc00003.1.g00210.1.sm.mkhc, Zpz_sc00003.1.g00220.1.am.mk, Zpz_sc00003.1.g00250.1.sm.mk, Zpz_sc00003.1.g00420.1.am.mk, Zpz_sc00003.1.g00440.1.sm.mk, Zpz_sc00003.1.g00750.1.sm.mkhc, Zpz_sc00003.1.g00790.1.am.mk, Zpz_sc00003.1.g00810.1.sm.mkhc, Zpz_sc00003.1.g01030.1.sm.mkhc,
Zpz_sc00003.1.g01330.1.am.mk, Zpz_sc00003.1.g01360.1.sm.mkhc, Zpz_sc00003.1.g01630.1.sm.mkhc, Zpz_sc00003.1.g01640.1.sm.mkhc, Zpz_sc00003.1.g01650.1.am.mk, Zpz_sc00003.1.g01680.1.sm.mkhc, Zpz_sc00003.1.g01840.1.sm.mkhc, Zpz_sc00003.1.g01950.1.sm.mkhc, Zpz_sc00003.1.g02050.1.sm.mk, Zpz_sc00004.1.g00020.1.am.mk, Zpz_sc00004.1.g00030.1.am.mk, Zpz_sc00004.1.g00090.1.am.mk, Zpz_sc00004.1.g00320.1.am.mk, Zpz_sc00004.1.g00330.1.sm.mkhc, Zpz_sc00004.1.g00810.1.sm.mk, Zpz_sc00004.1.g00820.1.sm.mk, Zpz_sc00004.1.g00830.1.sm.mk, Zpz_sc00004.1.g01130.1.sm.mkhc, Zpz_sc00004.1.g01150.1.am.mk, Zpz_sc00006.1.g00480.1.sm.mkhc, Zpz_sc00007.1.g00240.1.sm.mkhc, Zpz_sc00007.1.g00440.1.am.mk, Zpz_sc00007.1.g00460.1.sm.mk, Zpz_sc00007.1.g00470.1.sm.mk, Zpz_sc00007.1.g00620.1.sm.mk,
Zpz_sc00007.1.g00650.1.am.mk, Zpz_sc00007.1.g00840.1.sm.mk, Zpz_sc00007.1.g01160.1.sm.mkhc, Zpz_sc00007.1.g01220.1.sm.mkhc, Zpz_sc00007.1.g01430.1.sm.mk, Zpz_sc00007.1.g01600.1.sm.mk, Zpz_sc00007.1.g01610.1.am.mk, Zpz_sc00007.1.g01730.1.sm.mkhc, Zpz_sc00007.1.g01740.1.am.mk, Zpz_sc00008.1.g00540.1.sm.mkhc, Zpz_sc00011.1.g00610.1.sm.mk, Zpz_sc00011.1.g00900.1.am.mk, Zpz_sc00011.1.g00930.1.sm.mkhc, Zpz_sc00012.1.g00610.1.sm.mkhc, Zpz_sc00012.1.g00880.1.am.mk, Zpz_sc00012.1.g00890.1.am.mk, Zpz_sc00013.1.g00090.1.am.mkhc, Zpz_sc00013.1.g00230.1.am.mkhc, Zpz_sc00013.1.g00390.1.sm.mkhc, Zpz_sc00013.1.g00770.1.sm.mk, Zpz_sc00013.1.g01170.1.am.mk, Zpz_sc00013.1.g01260.1.am.mk, Zpz_sc00013.1.g01280.1.sm.mk, Zpz_sc00014.1.g00460.1.am.mkhc, Zpz_sc00015.1.g00100.1.am.mkhc,
Zpz_sc00015.1.g00390.1.sm.mk, Zpz_sc00015.1.g00420.1.am.mk, Zpz_sc00015.1.g00580.1.am.mkhc, Zpz_sc00015.1.g01140.1.sm.mkhc, Zpz_sc00016.1.g00030.1.sm.mkhc, Zpz_sc00016.1.g00270.1.sm.mk, Zpz_sc00016.1.g00520.1.sm.mkhc, Zpz_sc00016.1.g00960.1.am.mk, Zpz_sc00016.1.g00970.1.sm.mk, Zpz_sc00016.1.g01060.1.sm.mkhc, Zpz_sc00016.1.g01130.1.sm.mk, Zpz_sc00016.1.g01140.1.sm.mk, Zpz_sc00016.1.g01400.1.am.mk, Zpz_sc00017.1.g00150.1.sm.mkhc, Zpz_sc00017.1.g00160.1.sm.mk, Zpz_sc00017.1.g00270.1.am.mk, Zpz_sc00017.1.g00280.1.am.mk, Zpz_sc00017.1.g00750.1.sm.mkhc, Zpz_sc00017.1.g00880.1.es.mkhc, Zpz_sc00017.1.g00900.1.sm.mkhc, Zpz_sc00017.1.g01150.1.am.mk, Zpz_sc00017.1.g01160.1.am.mk, Zpz_sc00018.1.g00200.1.sm.mk, Zpz_sc00018.1.g00340.1.sm.mkhc, Zpz_sc00018.1.g00870.1.am.mkhc,
Zpz_sc00019.1.g00580.1.sm.mkhc, Zpz_sc00020.1.g00060.1.sm.mkhc, Zpz_sc00020.1.g00120.1.am.mk, Zpz_sc00020.1.g00300.1.sm.mkhc, Zpz_sc00020.1.g00550.1.sm.mkhc, Zpz_sc00020.1.g00600.1.sm.mk, Zpz_sc00020.1.g00700.1.am.mkhc, Zpz_sc00020.1.g00850.1.sm.mkhc, Zpz_sc00020.1.g00980.1.am.mk, Zpz_sc00020.1.g01140.1.am.mk, Zpz_sc00021.1.g00190.1.am.mk, Zpz_sc00021.1.g00450.1.am.mk, Zpz_sc00022.1.g00520.1.am.mk, Zpz_sc00022.1.g00570.1.sm.mkhc, Zpz_sc00022.1.g00710.1.am.mk, Zpz_sc00022.1.g00860.1.sm.mk, Zpz_sc00022.1.g00880.1.sm.mk, Zpz_sc00023.1.g00340.1.es.mkhc, Zpz_sc00024.1.g00190.1.sm.mkhc, Zpz_sc00024.1.g00350.1.am.mkhc, Zpz_sc00024.1.g00430.1.sm.mk, Zpz_sc00024.1.g00440.1.sm.mkhc, Zpz_sc00024.1.g00470.1.am.mk, Zpz_sc00024.1.g00560.1.sm.mkhc, Zpz_sc00024.1.g00620.1.sm.mkhc,
Zpz_sc00026.1.g00020.1.am.mkhc, Zpz_sc00026.1.g00080.1.sm.mkhc, Zpz_sc00026.1.g00240.1.sm.mk, Zpz_sc00026.1.g00250.1.sm.mk, Zpz_sc00026.1.g00480.1.am.mkhc, Zpz_sc00026.1.g00580.1.sm.mkhc, Zpz_sc00026.1.g00820.1.am.mkhc, Zpz_sc00026.1.g00900.1.sm.mkhc, Zpz_sc00026.1.g01170.1.sm.mkhc, Zpz_sc00026.1.g01210.1.sm.mkhc, Zpz_sc00026.1.g01230.1.am.mk, Zpz_sc00027.1.g00340.1.sm.mkhc, Zpz_sc00027.1.g00420.1.am.mk, Zpz_sc00027.1.g00730.1.sm.mkhc, Zpz_sc00027.1.g00820.1.sm.mkhc, Zpz_sc00027.1.g00860.1.am.mk, Zpz_sc00027.1.g01030.1.sm.mk, Zpz_sc00027.1.g01110.1.sm.mkhc, Zpz_sc00028.1.g00300.1.am.mk, Zpz_sc00028.1.g00340.1.sm.mk, Zpz_sc00028.1.g00350.1.am.mk, Zpz_sc00029.1.g00130.1.am.mk, Zpz_sc00029.1.g00150.1.es.mkhc, Zpz_sc00029.1.g00270.1.sm.mkhc, Zpz_sc00029.1.g00320.1.sm.mkhc,
Zpz_sc00029.1.g00340.1.am.mk, Zpz_sc00029.1.g00350.1.am.mk, Zpz_sc00029.1.g00500.1.am.mk, Zpz_sc00029.1.g00530.1.sm.mk, Zpz_sc00029.1.g00580.1.sm.mk, Zpz_sc00029.1.g00600.1.sm.mkhc, Zpz_sc00029.1.g00640.1.am.mkhc, Zpz_sc00029.1.g00950.1.sm.mkhc, Zpz_sc00029.1.g01030.1.am.mk, Zpz_sc00030.1.g00060.1.sm.mk, Zpz_sc00030.1.g00250.1.sm.mkhc, Zpz_sc00030.1.g00440.1.am.mk, Zpz_sc00030.1.g00530.1.sm.mkhc, Zpz_sc00030.1.g00540.1.am.mk, Zpz_sc00030.1.g00620.1.sm.mkhc, Zpz_sc00030.1.g00630.1.sm.mkhc, Zpz_sc00031.1.g00050.1.sm.mk, Zpz_sc00031.1.g00290.1.sm.mkhc, Zpz_sc00031.1.g00380.1.sm.mkhc, Zpz_sc00031.1.g00470.1.am.mk, Zpz_sc00031.1.g00480.1.sm.mkhc, Zpz_sc00031.1.g00530.1.sm.mk, Zpz_sc00031.1.g00690.1.am.mk, Zpz_sc00031.1.g00760.1.sm.mkhc, Zpz_sc00031.1.g00770.1.sm.mk,
Zpz_sc00031.1.g00870.1.es.mkhc, Zpz_sc00031.1.g00940.1.sm.mk, Zpz_sc00031.1.g01010.1.am.mk, Zpz_sc00031.1.g01120.1.am.mk, Zpz_sc00032.1.g00270.1.sm.mk, Zpz_sc00032.1.g00470.1.am.mk, Zpz_sc00032.1.g00770.1.am.mk, Zpz_sc00032.1.g00790.1.am.mkhc, Zpz_sc00032.1.g00800.1.am.mk, Zpz_sc00033.1.g00060.1.am.mk, Zpz_sc00033.1.g00180.1.am.mk, Zpz_sc00033.1.g00200.1.am.mk, Zpz_sc00033.1.g00220.1.am.mk, Zpz_sc00033.1.g00290.1.am.mk, Zpz_sc00033.1.g00770.1.sm.mkhc, Zpz_sc00033.1.g00910.1.sm.mkhc, Zpz_sc00034.1.g00050.1.sm.mkhc, Zpz_sc00034.1.g00130.1.sm.mk, Zpz_sc00034.1.g00180.1.sm.mk, Zpz_sc00034.1.g00640.1.sm.mkhc, Zpz_sc00034.1.g00650.1.sm.mkhc, Zpz_sc00034.1.g00660.1.am.mk, Zpz_sc00034.1.g00840.1.es.mkhc, Zpz_sc00034.1.g00850.1.am.mkhc, Zpz_sc00035.1.g00400.1.am.mk,
Zpz_sc00035.1.g00730.1.sm.mk, Zpz_sc00035.1.g00760.1.sm.mk, Zpz_sc00036.1.g00030.1.sm.mkhc, Zpz_sc00036.1.g00080.1.am.mk, Zpz_sc00036.1.g00130.1.am.mk, Zpz_sc00036.1.g00630.1.sm.mk, Zpz_sc00036.1.g00650.1.sm.mkhc, Zpz_sc00036.1.g00740.1.sm.mkhc, Zpz_sc00036.1.g00750.1.sm.mkhc, Zpz_sc00036.1.g01020.1.sm.mkhc, Zpz_sc00036.1.g01110.1.sm.mk, Zpz_sc00036.1.g01140.1.sm.mkhc, Zpz_sc00036.1.g01160.1.am.mk, Zpz_sc00039.1.g00100.1.am.mk, Zpz_sc00039.1.g00280.1.am.mk, Zpz_sc00039.1.g00320.1.am.mk, Zpz_sc00039.1.g00360.1.am.mk, Zpz_sc00039.1.g00400.1.am.mk, Zpz_sc00039.1.g00620.1.sm.mkhc, Zpz_sc00039.1.g00680.1.sm.mk, Zpz_sc00039.1.g00810.1.sm.mk, Zpz_sc00039.1.g00840.1.sm.mk, Zpz_sc00039.1.g00850.1.am.mk, Zpz_sc00040.1.g00160.1.sm.mkhc, Zpz_sc00042.1.g00400.1.sm.mkhc,
Zpz_sc00045.1.g00040.1.sm.mkhc, Zpz_sc00045.1.g00080.1.sm.mkhc, Zpz_sc00045.1.g00110.1.sm.mk, Zpz_sc00045.1.g00350.1.sm.mkhc, Zpz_sc00045.1.g00420.1.sm.mkhc, Zpz_sc00045.1.g00590.1.am.mk, Zpz_sc00045.1.g00690.1.am.mk, Zpz_sc00046.1.g00290.1.am.mk, Zpz_sc00046.1.g00300.1.am.mk, Zpz_sc00046.1.g00600.1.am.mk, Zpz_sc00046.1.g00610.1.sm.mkhc, Zpz_sc00046.1.g00660.1.sm.mkhc, Zpz_sc00046.1.g00670.1.am.mk, Zpz_sc00046.1.g00770.1.sm.mkhc, Zpz_sc00046.1.g00860.1.sm.mkhc, Zpz_sc00046.1.g00930.1.sm.mkhc, Zpz_sc00047.1.g00020.1.am.mkhc, Zpz_sc00047.1.g00260.1.sm.mk, Zpz_sc00047.1.g00310.1.sm.mkhc, Zpz_sc00047.1.g00420.1.am.mkhc, Zpz_sc00048.1.g00190.1.am.mk, Zpz_sc00048.1.g00420.1.sm.mk, Zpz_sc00048.1.g00730.1.am.mkhc, Zpz_sc00050.1.g00040.1.sm.mk, Zpz_sc00050.1.g00130.1.am.mk,
Zpz_sc00050.1.g00290.1.am.mk, Zpz_sc00050.1.g00480.1.sm.mkhc, Zpz_sc00050.1.g00510.1.am.mk, Zpz_sc00050.1.g00520.1.am.mk, Zpz_sc00050.1.g00810.1.am.mk, Zpz_sc00051.1.g00090.1.sm.mk, Zpz_sc00052.1.g00290.1.am.mk, Zpz_sc00052.1.g00300.1.am.mkhc, Zpz_sc00052.1.g00310.1.am.mkhc, Zpz_sc00053.1.g00070.1.sm.mkhc, Zpz_sc00053.1.g00200.1.sm.mk, Zpz_sc00053.1.g00250.1.am.mkhc, Zpz_sc00053.1.g00420.1.sm.mkhc, Zpz_sc00054.1.g00320.1.am.mk, Zpz_sc00054.1.g00330.1.sm.mk, Zpz_sc00055.1.g00180.1.sm.mk, Zpz_sc00055.1.g00650.1.sm.mk, Zpz_sc00055.1.g00720.1.am.mkhc, Zpz_sc00055.1.g00810.1.sm.mkhc, Zpz_sc00057.1.g00340.1.am.mkhc, Zpz_sc00057.1.g00400.1.am.mk, Zpz_sc00057.1.g00450.1.am.mkhc, Zpz_sc00058.1.g00110.1.sm.mkhc, Zpz_sc00058.1.g00220.1.am.mk, Zpz_sc00058.1.g00250.1.sm.mkhc,
Zpz_sc00058.1.g00320.1.sm.mkhc, Zpz_sc00058.1.g00540.1.sm.mkhc, Zpz_sc00058.1.g00610.1.am.mk, Zpz_sc00058.1.g00870.1.sm.mkhc, Zpz_sc00059.1.g00030.1.sm.mk, Zpz_sc00060.1.g00340.1.sm.mkhc, Zpz_sc00060.1.g00600.1.sm.mkhc, Zpz_sc00060.1.g00720.1.am.mk, Zpz_sc00060.1.g00730.1.es.mkhc, Zpz_sc00060.1.g00880.1.sm.mkhc, Zpz_sc00060.1.g00930.1.am.mkhc, Zpz_sc00061.1.g00160.1.sm.mkhc, Zpz_sc00062.1.g00220.1.am.mk, Zpz_sc00062.1.g00670.1.sm.mkhc, Zpz_sc00063.1.g00170.1.am.mkhc, Zpz_sc00063.1.g00300.1.am.mk, Zpz_sc00063.1.g00310.1.am.mk, Zpz_sc00064.1.g00050.1.sm.mk, Zpz_sc00064.1.g00420.1.sm.mkhc, Zpz_sc00065.1.g00060.1.sm.mk, Zpz_sc00066.1.g00010.1.sm.mk, Zpz_sc00066.1.g00060.1.sm.mk, Zpz_sc00066.1.g00070.1.sm.mkhc, Zpz_sc00066.1.g00090.1.sm.mk, Zpz_sc00066.1.g00110.1.sm.mk,
Zpz_sc00068.1.g00400.1.sm.mkhc, Zpz_sc00068.1.g00520.1.sm.mk, Zpz_sc00069.1.g00080.1.es.mkhc, Zpz_sc00069.1.g00110.1.sm.mk, Zpz_sc00069.1.g00240.1.sm.mk, Zpz_sc00069.1.g00250.1.sm.mk, Zpz_sc00069.1.g00560.1.sm.mk, Zpz_sc00069.1.g00630.1.sm.mkhc, Zpz_sc00071.1.g00140.1.sm.mk, Zpz_sc00072.1.g00470.1.sm.mk, Zpz_sc00073.1.g00330.1.am.mk, Zpz_sc00074.1.g00210.1.am.mk, Zpz_sc00074.1.g00400.1.sm.mkhc, Zpz_sc00074.1.g00540.1.am.mkhc, Zpz_sc00074.1.g00650.1.am.mk, Zpz_sc00074.1.g00670.1.sm.mk, Zpz_sc00076.1.g00190.1.am.mk, Zpz_sc00077.1.g00040.1.sm.mk, Zpz_sc00077.1.g00070.1.am.mk, Zpz_sc00077.1.g00330.1.sm.mk, Zpz_sc00077.1.g00690.1.sm.mk, Zpz_sc00077.1.g00830.1.am.mk, Zpz_sc00077.1.g00850.1.sm.mkhc, Zpz_sc00077.1.g00860.1.am.mk, Zpz_sc00079.1.g00140.1.am.mk,
Zpz_sc00079.1.g00150.1.am.mk, Zpz_sc00079.1.g00160.1.sm.mkhc, Zpz_sc00079.1.g00350.1.sm.mk, Zpz_sc00079.1.g00420.1.sm.mkhc, Zpz_sc00079.1.g00480.1.sm.mkhc, Zpz_sc00080.1.g00190.1.sm.mk, Zpz_sc00080.1.g00260.1.am.mk, Zpz_sc00080.1.g00270.1.sm.mk, Zpz_sc00081.1.g00100.1.am.mk, Zpz_sc00083.1.g00140.1.sm.mkhc, Zpz_sc00083.1.g00160.1.am.mk, Zpz_sc00084.1.g00080.1.sm.mk, Zpz_sc00084.1.g00180.1.am.mkhc, Zpz_sc00084.1.g00360.1.sm.mk, Zpz_sc00084.1.g00510.1.sm.mkhc, Zpz_sc00084.1.g00640.1.am.mk, Zpz_sc00086.1.g00030.1.sm.mkhc, Zpz_sc00086.1.g00080.1.sm.mk, Zpz_sc00086.1.g00090.1.am.mk, Zpz_sc00086.1.g00320.1.sm.mk, Zpz_sc00088.1.g00230.1.sm.mkhc, Zpz_sc00088.1.g00340.1.sm.mkhc, Zpz_sc00088.1.g00350.1.am.mk, Zpz_sc00088.1.g00480.1.sm.mk, Zpz_sc00088.1.g00490.1.sm.mkhc,
Zpz_sc00088.1.g00520.1.am.mk, Zpz_sc00089.1.g00070.1.es.mkhc, Zpz_sc00089.1.g00080.1.sm.mkhc, Zpz_sc00089.1.g00100.1.sm.mk, Zpz_sc00090.1.g00110.1.am.mk, Zpz_sc00090.1.g00360.1.sm.mkhc, Zpz_sc00090.1.g00370.1.am.mk, Zpz_sc00090.1.g00450.1.sm.mk, Zpz_sc00090.1.g00460.1.sm.mkhc, Zpz_sc00090.1.g00490.1.sm.mk, Zpz_sc00090.1.g00540.1.am.mk, Zpz_sc00090.1.g00580.1.am.mk, Zpz_sc00090.1.g00590.1.am.mk, Zpz_sc00090.1.g00610.1.sm.mkhc, Zpz_sc00090.1.g00680.1.am.mk, Zpz_sc00091.1.g00170.1.sm.mk, Zpz_sc00091.1.g00340.1.am.mkhc, Zpz_sc00091.1.g00380.1.am.mk, Zpz_sc00091.1.g00390.1.sm.mk, Zpz_sc00091.1.g00420.1.am.mk, Zpz_sc00091.1.g00430.1.am.mk, Zpz_sc00091.1.g00560.1.sm.mkhc, Zpz_sc00091.1.g00580.1.sm.mkhc, Zpz_sc00092.1.g00030.1.am.mk, Zpz_sc00092.1.g00040.1.sm.mk,
Zpz_sc00092.1.g00050.1.sm.mk, Zpz_sc00092.1.g00250.1.sm.mk, Zpz_sc00092.1.g00470.1.am.mkhc, Zpz_sc00095.1.g00120.1.am.mk, Zpz_sc00095.1.g00130.1.sm.mkhc, Zpz_sc00095.1.g00200.1.sm.mkhc, Zpz_sc00095.1.g00310.1.sm.mkhc, Zpz_sc00095.1.g00330.1.sm.mkhc, Zpz_sc00095.1.g00460.1.sm.mkhc, Zpz_sc00095.1.g00610.1.sm.mk, Zpz_sc00095.1.g00640.1.sm.mkhc, Zpz_sc00095.1.g00720.1.sm.mk, Zpz_sc00096.1.g00070.1.am.mk, Zpz_sc00096.1.g00220.1.sm.mkhc, Zpz_sc00096.1.g00310.1.sm.mkhc, Zpz_sc00096.1.g00400.1.sm.mk, Zpz_sc00096.1.g00420.1.am.mk, Zpz_sc00096.1.g00430.1.am.mk, Zpz_sc00097.1.g00050.1.sm.mkhc, Zpz_sc00097.1.g00060.1.sm.mk, Zpz_sc00097.1.g00100.1.sm.mkhc, Zpz_sc00097.1.g00150.1.sm.mkhc, Zpz_sc00097.1.g00160.1.sm.mkhc, Zpz_sc00097.1.g00210.1.sm.mkhc, Zpz_sc00097.1.g00270.1.sm.mkhc,
Zpz_sc00097.1.g00380.1.sm.mkhc, Zpz_sc00097.1.g00500.1.sm.mkhc, Zpz_sc00097.1.g00550.1.sm.mkhc, Zpz_sc00097.1.g00560.1.sm.mkhc, Zpz_sc00099.1.g00260.1.am.mk, Zpz_sc00099.1.g00320.1.sm.mk, Zpz_sc00103.1.g00050.1.sm.mkhc, Zpz_sc00103.1.g00060.1.sm.mk, Zpz_sc00103.1.g00150.1.sm.mk, Zpz_sc00103.1.g00160.1.sm.mkhc, Zpz_sc00103.1.g00200.1.sm.mk, Zpz_sc00104.1.g00190.1.sm.mkhc, Zpz_sc00104.1.g00370.1.sm.mkhc, Zpz_sc00104.1.g00430.1.am.mk, Zpz_sc00104.1.g00530.1.sm.mkhc, Zpz_sc00104.1.g00570.1.am.mk, Zpz_sc00104.1.g00700.1.sm.mkhc, Zpz_sc00107.1.g00210.1.sm.mkhc, Zpz_sc00107.1.g00320.1.am.mkhc, Zpz_sc00107.1.g00470.1.sm.mkhc, Zpz_sc00108.1.g00170.1.sm.mkhc, Zpz_sc00108.1.g00240.1.sm.mkhc, Zpz_sc00108.1.g00480.1.am.mk, Zpz_sc00108.1.g00620.1.am.mk, Zpz_sc00109.1.g00130.1.am.mkhc,
Zpz_sc00109.1.g00190.1.am.mk, Zpz_sc00109.1.g00570.1.sm.mkhc, Zpz_sc00109.1.g00580.1.am.mkhc, Zpz_sc00109.1.g00600.1.am.mk, Zpz_sc00110.1.g00010.1.sm.mk, Zpz_sc00110.1.g00020.1.sm.mkhc, Zpz_sc00110.1.g00160.1.am.mk, Zpz_sc00110.1.g00170.1.am.mk, Zpz_sc00110.1.g00190.1.am.mk, Zpz_sc00110.1.g00270.1.sm.mk, Zpz_sc00110.1.g00420.1.sm.mkhc, Zpz_sc00110.1.g00500.1.sm.mkhc, Zpz_sc00110.1.g00530.1.am.mkhc, Zpz_sc00110.1.g00560.1.sm.mkhc, Zpz_sc00110.1.g00610.1.am.mkhc, Zpz_sc00111.1.g00040.1.sm.mk, Zpz_sc00111.1.g00110.1.sm.mkhc, Zpz_sc00111.1.g00120.1.am.mk, Zpz_sc00111.1.g00290.1.sm.mk, Zpz_sc00111.1.g00410.1.es.mkhc, Zpz_sc00111.1.g00440.1.sm.mkhc, Zpz_sc00111.1.g00590.1.am.mkhc, Zpz_sc00111.1.g00610.1.am.mkhc, Zpz_sc00113.1.g00040.1.am.mk, Zpz_sc00113.1.g00070.1.am.mk
